TRNA-queuosine biosynthesis in Paenibacillus apii

Class: tRNA modification. Proteins placed by automatic annotation (unreviewed entries).

Member: preQ1 synthase (EC 1.7.1.13). Genes: queF (G5B47_00585, A0A6M1PCB0)
  7-aminomethyl-7-carbaguanine + 2 NADP(+) = 7-cyano-7-carbaguanine + 2 NADPH + 3 H(+) [RHEA:13409]
Member: tRNA-guanosine(34) preQ1 transglycosylase (EC 2.4.2.29). Genes: tgt (G5B47_05770, A0A6M1PFL0)
  7-aminomethyl-7-carbaguanine + guanosine(34) in tRNA = 7-aminomethyl-7-carbaguanosine(34) in tRNA + guanine [RHEA:24104]
Member: S-adenosylmethionine:tRNA ribosyltransferase-isomerase (EC 2.4.99.17). Genes: queA (G5B47_05775, A0A6M1PF44)
  7-aminomethyl-7-carbaguanosine(34) in tRNA + S-adenosyl-L-methionine = epoxyqueuosine(34) in tRNA + adenine + L-methionine + 2 H(+) [RHEA:32155]
